tetrahydrofolate salvage from 5,10-methenyltetrahydrofolate

Organism: Spirodela polyrhiza
Source: SpirodelaCyc enzyme list, placed on PMN pathways by enzyme name (computationally predicted pathway/genome database)

Identifier: PWY-6613
Synonyms: folic acid salvage; folate salvage; THF salvage
Pathway class: Folate Biosynthesis
Linked pathways: 5,6,7,8-tetrahydrofolate -> folate polyglutamylation
Evidence in the reference record: experimental

Summary (from the reference record of this pathway):
General Background

Tetrahydrofolate (vitamin B9) and its derivatives, commonly termed folates, are essential cofactors that facilitate the transfer of one-carbon units from donor molecules into important biosynthetic pathways leading to methionine, purine, and pyrimidine biosynthesis. Folates also mediate the interconversion of serine and glycine, play a role in histidine catabolism [PMID 11001804], and in plants are also involved in photorespiration, amino acid metabolism and chloroplastic protein biosynthesis [PMID 11960743] [PMID 12644692].

Folates are abundant in green leaves, and folic acid was initially isolated from a large amount (four tons) of spinach leaves. The name folate is derived from the Latin folium (leaf) [PMID 3067148].

Folates are modified by the addition of glutamate moieties conjugated one to another via a series of γ-glutamyl links to form an oligo-γ-glutamyl tail. The polyglutamylated forms are usually preferred by the enzymes that use folates since the turnover rate of those compounds is markedly increased [PMID 9190084]. In addition, in eukaryotic cells the glutamylated forms of folate facilitate the retention of the vitamin within the cell and its subcellular compartments [PMID 1916088].

tetrahydropteroyl mono-L-glutamate (H4PteGlu1) is merely the parent structure of this large family of coenzymes. Members of the family differ in the oxidation state of the pteridine ring, the character of the one-carbon substituent at the N5 and N10 positions (see folate transformations I), and the number of conjugated glutamate residues (see folate polyglutamylation).

About This Pathway

While plants and many microorganisms can synthesize folate coenzymes by the de novo synthesis pathway (see superpathway of tetrahydrofolate biosynthesis), many of them are also capable of salvaging folate from different varieties, such as the 5,10-methenyl form, or the 5- or 10-formyl forms. This pathway describes the conversion of pre-existing 5,10-methylene-tetrahydrofolate and N10-formyl-tetrahydrofolate to tetrahydrofolate.

As vertebrates are not able to synthesize folate in vivo, they are absolutely dependent on nutritional sources, making folate a vitamin. Food folates exist mainly as the polyglutamylated forms N5-methyl-tetrahydrofolate and N10-formyl-tetrahydrofolate (formyl-H4PteGlun) [PMID 405403]. The polyglutamyl folates are first hydrolyzed to monoglutamate forms by γ-glutamyl hydrolase, and subsequently metabolized into N5-methyl-tetrahydropteroyl mono-L-glutamate. More about that process is found at the pathway glutamate removal from folates.

Insufficient supply of the vitamin in vertebrates leads to anemia in adults, and has been shown to cause neural tube malformation in human embryos [PMID 11744531]. In addition, folate defficiency has been linked to a number of other birth defects, several types of cancer, dementia, affective disorders, Down's syndrom, and serious conditions affecting pregnancy outcome (for a review, see [PMID 11001804]).

Steps:
1. a 5,10-methenyltetrahydrofolate + H2O <=> an N10-formyltetrahydrofolate + H+ (EC 3.5.4.9; METHENYLTHFCYCLOHYDRO-RXN)
   enzyme: methenyltetrahydrofolate cyclohydrolase, encoded by SPIPO0G0185800, SPIPO3G0037500, SPIPO1G0066200, SPIPO3G0010900
2. an N10-formyltetrahydrofolate + N1-(5-phospho-β-D-ribosyl)glycinamide => a tetrahydrofolate + N2-formyl-N1-(5-phospho-β-D-ribosyl)glycinamide + H+ (EC 2.1.2.2; GART-RXN)
   enzyme: phosphoribosylglycinamide formyltransferase, encoded by SPIPO5G0041300

Genes (5): SPIPO0G0185800, SPIPO3G0037500, SPIPO1G0066200, SPIPO3G0010900, SPIPO5G0041300
